A KEGG organism pathway
Organism: Vibrio qinghaiensis (Prokaryotes > Bacteria > other Gammaproteobacteria > Vibrio)
Derived from the reference map by orthology, which does not show that the pathway is active here.

## Reaction sequence 1
(1) L-Glutamate => L-Glutamyl-tRNA(Glu). tRNA(Glu) + L-Glutamate + ATP <=> L-Glutamyl-tRNA(Glu) + Diphosphate + AMP (R05578, EC 6.1.1.17). Catalysed by glutamyl-tRNA synthetase: CCZ37_09700.
(2) L-Glutamyl-tRNA(Glu) => (S)-4-Amino-5-oxopentanoate. L-Glutamyl-tRNA(Glu) + NADPH + H+ <=> (S)-4-Amino-5-oxopentanoate + tRNA(Glu) + NADP+ (R04109, EC 1.2.1.70). Catalysed by glutamyl-tRNA reductase: CCZ37_09465.
(3) (S)-4-Amino-5-oxopentanoate => 5-Aminolevulinate. 5-Aminolevulinate <=> (S)-4-Amino-5-oxopentanoate (R02272, EC 5.4.3.8). Catalysed by glutamate-1-semialdehyde 2,1-aminomutase: hemL (CCZ37_02720).
(4) 5-Aminolevulinate => Porphobilinogen. 2 5-Aminolevulinate <=> Porphobilinogen + 2 H2O (R00036, EC 4.2.1.24). Catalysed by porphobilinogen synthase: CCZ37_12980.
(5) Porphobilinogen => Hydroxymethylbilane. 4 Porphobilinogen + H2O <=> Hydroxymethylbilane + 4 Ammonia (R00084, EC 2.5.1.61). Catalysed by hydroxymethylbilane synthase: CCZ37_00615.
(6) Hydroxymethylbilane => Uroporphyrinogen III. Hydroxymethylbilane <=> Uroporphyrinogen III + H2O (R03165, EC 4.2.1.75). Catalysed by uroporphyrinogen-III synthase: CCZ37_00610.
(7) Uroporphyrinogen III => Coproporphyrinogen III. Uroporphyrinogen III <=> Coproporphyrinogen III + 4 CO2 (R03197, EC 4.1.1.37). Catalysed by uroporphyrinogen decarboxylase: CCZ37_01065.
(8) Coproporphyrinogen III => Protoporphyrinogen IX. Coproporphyrinogen III + Oxygen <=> Protoporphyrinogen IX + 2 CO2 + 2 H2O (R03220, EC 1.3.3.3). Catalysed by coproporphyrinogen III oxidase: CCZ37_00210. Alternatively: Coproporphyrinogen III + 2 S-Adenosyl-L-methionine <=> Protoporphyrinogen IX + 2 CO2 + 2 L-Methionine + 2 5'-Deoxyadenosine (R06895, EC 1.3.98.3). Catalysed by oxygen-independent coproporphyrinogen III oxidase: hemN (CCZ37_12945).
(9) Protoporphyrinogen IX => Protoporphyrin. Protoporphyrinogen IX + 3 Quinone <=> Protoporphyrin + 3 Hydroquinone (R09489, EC 1.3.5.3). Catalysed by menaquinone-dependent protoporphyrinogen oxidase: CCZ37_13185.
(10) Protoporphyrin => Heme. Protoporphyrin + Fe2+ <=> Heme + 2 H+ (R00310, EC 4.98.1.1). Catalysed by protoporphyrin/coproporphyrin ferrochelatase: CCZ37_04175.

## Reaction sequence 2
(1) Cob(II)yrinate a,c diamide => Adenosyl cobyrinate a,c diamide. 2 ATP + 2 Cob(II)yrinate a,c diamide + [Reduced NADPH---hemoprotein reductase] <=> 2 Triphosphate + 2 Adenosyl cobyrinate a,c diamide + [Oxidized NADPH---hemoprotein reductase] (R12184, EC 2.5.1.17). Catalysed by cob(I)alamin adenosyltransferase: cobO (CCZ37_08405).
(2) Adenosyl cobyrinate a,c diamide => Adenosyl cobyrinate hexaamide. Adenosyl cobyrinate a,c diamide + 4 L-Glutamine + 4 ATP + 4 H2O <=> Adenosyl cobyrinate hexaamide + 4 L-Glutamate + 4 Orthophosphate + 4 ADP (R05225, EC 6.3.5.10). Catalysed by adenosylcobyric acid synthase: CCZ37_15270.
(3) Adenosyl cobyrinate hexaamide => Adenosyl cobinamide. ATP + Adenosyl cobyrinate hexaamide + (R)-1-Aminopropan-2-ol <=> ADP + Orthophosphate + Adenosyl cobinamide (R07302, EC 6.3.1.10). Catalysed by adenosylcobinamide-phosphate synthase: CCZ37_10405.
(4) Adenosyl cobinamide => Adenosyl cobinamide phosphate. Adenosyl cobinamide + ATP <=> Adenosyl cobinamide phosphate + ADP (R05221, EC 2.7.1.156). Catalysed by adenosylcobinamide kinase / adenosylcobinamide-phosphate guanylyltransferase: CCZ37_05390. Alternatively: Adenosyl cobinamide + GTP <=> Adenosyl cobinamide phosphate + GDP (R06558, EC 2.7.1.156). Catalysed by adenosylcobinamide kinase / adenosylcobinamide-phosphate guanylyltransferase: CCZ37_05390.
Alternative to steps 3-4: Adenosyl cobyrinate hexaamide => Adenosyl cobinamide phosphate. Adenosyl cobyrinate hexaamide + D-1-Aminopropan-2-ol O-phosphate + ATP <=> Adenosyl cobinamide phosphate + ADP + Orthophosphate (R06529, EC 6.3.1.10). Catalysed by adenosylcobinamide-phosphate synthase: CCZ37_10405.
(5) Adenosyl cobinamide phosphate => Adenosine-GDP-cobinamide. Adenosyl cobinamide phosphate + GTP <=> Adenosine-GDP-cobinamide + Diphosphate (R05222, EC 2.7.7.62). Catalysed by adenosylcobinamide kinase / adenosylcobinamide-phosphate guanylyltransferase: CCZ37_05390.
(6) New starting compound: Dimethylbenzimidazole => N1-(5-Phospho-alpha-D-ribosyl)-5,6-dimethylbenzimidazole. Nicotinate D-ribonucleotide + Dimethylbenzimidazole <=> Nicotinate + N1-(5-Phospho-alpha-D-ribosyl)-5,6-dimethylbenzimidazole + H+ (R04148, EC 2.4.2.21). Catalysed by nicotinate-nucleotide--dimethylbenzimidazole phosphoribosyltransferase: cobT (CCZ37_05380).
(7) N1-(5-Phospho-alpha-D-ribosyl)-5,6-dimethylbenzimidazole => alpha-Ribazole. N1-(5-Phospho-alpha-D-ribosyl)-5,6-dimethylbenzimidazole + H2O <=> alpha-Ribazole + Orthophosphate (R04594, EC 3.1.3.73). Catalysed by alpha-ribazole phosphatase: CCZ37_05395.
(8) Adenosine-GDP-cobinamide + alpha-Ribazole => Cobamide coenzyme. Cobamide coenzyme + GMP <=> Adenosine-GDP-cobinamide + alpha-Ribazole (R05223, EC 2.7.8.26). Catalysed by adenosylcobinamide-GDP ribazoletransferase: CCZ37_05385.

## Reaction sequence 3 (genes listed for only part of it)
(1) L-Glutamyl-tRNA(Glu) => (S)-4-Amino-5-oxopentanoate. Reaction R04109 (CCZ37_09465), as in step 2 of reaction sequence 1.
(2) (S)-4-Amino-5-oxopentanoate => 5-Aminolevulinate. Reaction R02272 (hemL), as in step 3 of reaction sequence 1.
(3) 5-Aminolevulinate => Porphobilinogen. Reaction R00036 (CCZ37_12980), as in step 4 of reaction sequence 1.
(4) Porphobilinogen => Hydroxymethylbilane. Reaction R00084 (CCZ37_00615), as in step 5 of reaction sequence 1.
(5) Hydroxymethylbilane => Uroporphyrinogen III. Reaction R03165 (CCZ37_00610), as in step 6 of reaction sequence 1.
(6) Uroporphyrinogen III => Precorrin 2. 2 S-Adenosyl-L-methionine + Uroporphyrinogen III <=> 2 S-Adenosyl-L-homocysteine + Precorrin 2 (R03194, EC 2.1.1.107). Catalysed by uroporphyrin-III C-methyltransferase: cobA (CCZ37_11310), cobA (CCZ37_15060); uroporphyrin-III C-methyltransferase: CCZ37_00605.
(7) Precorrin 2 => Sirohydrochlorin. Precorrin 2 + NAD+ <=> Sirohydrochlorin + NADH + H+ (R03947, EC 1.3.1.76). Catalysed by precorrin-2 dehydrogenase: CCZ37_06235.
(8) Sirohydrochlorin => Siroheme. Reaction R02864. No gene is listed for this step.

## Further reactions
Coproporphyrin III => Fe-coproporphyrin III. Fe-coproporphyrin III + 2 H+ <=> Coproporphyrin III + Fe2+ (R11329, EC 4.99.1.9). Catalysed by protoporphyrin/coproporphyrin ferrochelatase: CCZ37_04175.
Cob(I)yrinate a,c diamide => Adenosyl cobyrinate a,c diamide. Cob(I)yrinate a,c diamide + ATP <=> Adenosyl cobyrinate a,c diamide + Triphosphate (R05220, EC 2.5.1.17). Catalysed by cob(I)alamin adenosyltransferase: cobO.
Uroporphyrinogen I => Coproporphyrinogen I. Uroporphyrinogen I <=> Coproporphyrinogen I + 4 CO2 (R04972, EC 4.1.1.37). Catalysed by uroporphyrinogen decarboxylase: CCZ37_01065.
Heme => Biliverdin-IX-delta + Fe2+. Heme + 3 Reduced acceptor + 3 Oxygen <=> Biliverdin-IX-delta + CO + Fe2+ + 3 Acceptor + 3 H2O (R11816, EC 1.14.99.58). Catalysed by heme oxygenase (biliverdin-IX-beta and delta-forming): hutZ (CCZ37_07050).
Heme => Biliverdin-IX-beta + Fe2+. Heme + 3 Reduced acceptor + 3 Oxygen <=> Biliverdin-IX-beta + CO + Fe2+ + 3 Acceptor + 3 H2O (R11817, EC 1.14.99.58). Catalysed by heme oxygenase (biliverdin-IX-beta and delta-forming): hutZ.
Cob(I)alamin => Cobamide coenzyme. ATP + Cob(I)alamin <=> Triphosphate + Cobamide coenzyme (R01492, EC 2.5.1.17). Catalysed by cob(I)alamin adenosyltransferase: cobO.
Cobinamide => Adenosyl cobinamide. ATP + Cobinamide <=> Triphosphate + Adenosyl cobinamide (R07268, EC 2.5.1.17). Catalysed by cob(I)alamin adenosyltransferase: cobO.

This pathway is Porphyrin metabolism - Vibrio qinghaiensis.
KEGG pathway vqi00860
Class: Metabolism > Metabolism of cofactors and vitamins

## Modules complete in this genome
Heme biosynthesis, plants and bacteria, glutamate => heme (M00121)
Cobalamin biosynthesis, cobyrinate a,c-diamide => cobalamin (M00122)
